Protein translocation > chloroplast > thylakoid membrane SRP insertion system > SRP43-SRP54 transit complex > component cpSRP43
Solanum lycopersicum, MapMan bin assignment (PLAZA 5.0)

Identifier: 23.1.7.3.1
Parent bin: Protein translocation > chloroplast > thylakoid membrane SRP insertion system > SRP43-SRP54 transit complex

Genes assigned to this bin (1):
- LOC101263960 (signal recognition particle 43 kDa protein, chloroplastic)
